Organism: Methanobrevibacter woesei. Proteins placed by automatic annotation (unreviewed entries).

Sub-pathway: UDP from UMP (UMPK route)
Step 1 of 1: UMP kinase (EC 2.7.4.22). Genes: mosB (MBBWO_03690, A0A2U1S8X5)
  UMP + ATP = UDP + ADP [RHEA:24400]

Sub-pathway: CTP from UDP
Step 2 of 2: CTP synthase (glutamine hydrolyzing) (EC 6.3.4.2). Genes: pyrG (MBBWO_10810, A0A2U1S7Y2)
  UTP + L-glutamine + ATP + H2O = CTP + L-glutamate + ADP + phosphate + 2 H(+) [RHEA:26426]
  L-glutamine + H2O = L-glutamate + NH4(+) [RHEA:15889]
  UTP + NH4(+) + ATP = CTP + ADP + phosphate + 2 H(+) [RHEA:16597]

Pathway: CTP biosynthesis via de novo pathway (pyrimidine metabolism) in Methanobrevibacter woesei.
